Organism: Oryza sativa ssp. indica
Source: MapMan bin assignment (PLAZA 5.0)

Genes assigned to this bin (2):
- OsR498G0203126400.01
- OsR498G0815093500.01

MapMan bin: Protein biosynthesis > organelle machinery > plastidial ribosome > small ribosomal subunit proteome > component psRPS21 or mtRPS21
Identifier: 17.7.2.2.21
Parent bin: Protein biosynthesis > organelle machinery > plastidial ribosome > small ribosomal subunit proteome
